MapMan bin: Multi-process regulation > phosphatidylinositol and inositol phosphate system > degradation > 5-phosphatase activities > type-I inositol-polyphosphate 5-phosphatase
Species: Elaeis guineensis
Database: MapMan bin assignment (PLAZA 5.0)
Identifier: 27.5.2.4.1
Parent bin: Multi-process regulation > phosphatidylinositol and inositol phosphate system > degradation > 5-phosphatase activities

Genes assigned to this bin (18):
- p5.00_sc00003_p0418
- p5.00_sc00015_p0115
- p5.00_sc00018_p0223
- p5.00_sc00028_p0009
- p5.00_sc00036_p0119
- p5.00_sc00041_p0050
- p5.00_sc00069_p0123
- p5.00_sc00095_p0044
- p5.00_sc00099_p0091
- p5.00_sc00104_p0069
- p5.00_sc00122_p0001
- p5.00_sc00122_p0002
- p5.00_sc00127_p0096
- p5.00_sc00144_p0004
- p5.00_sc00164_p0019
- p5.00_sc00260_p0008
- p5.00_sc00270_p0009
- p5.00_sc00454_p0014
